(R)-pantothenate biosynthesis in Fusarium napiforme

Class: Cofactor biosynthesis. Proteins placed by automatic annotation (unreviewed entries).

Sub-pathway: (R)-pantoate from 3-methyl-2-oxobutanoate
Step 1 of 2: 3-methyl-2-oxobutanoate hydroxymethyltransferase (EC 2.1.2.11). Genes: FNAPI_4571 (A0A8H5JQD9)
  (6R)-5,10-methylene-5,6,7,8-tetrahydrofolate + 3-methyl-2-oxobutanoate + H2O = 2-dehydropantoate + (6S)-5,6,7,8-tetrahydrofolate [RHEA:11824]

Sub-pathway: (R)-pantothenate from (R)-pantoate and beta-alanine
Step 1 of 1: pantoate--beta-alanine ligase (AMP-forming) (EC 6.3.2.1). Genes: FNAPI_6633 (A0A8H5JEF6)
  (R)-pantoate + beta-alanine + ATP = (R)-pantothenate + AMP + diphosphate + H(+) [RHEA:10912]
